Flp/Tad pili in Defluviicoccus vanus Ben 114

Genome GCF_014672695.1 (Alphaproteobacteria); 2 of 12 orthologous groups present.

- CpaF, Flp/Tad pilus assembly ATPase CpaF/TadA (COG4962): HQ394_RS12755 (WP_190260574.1, 344 aa), HQ394_RS14735 (WP_317628951.1, 337 aa), HQ394_RS19010 (WP_190263476.1, 334 aa)
- TadD, Flp/Tad pilus assembly pilotin TadD, contains TPR repeats (COG5010): HQ394_RS01275 (WP_190261691.1, 306 aa)
Not found in this genome: CpaA (COG4960), CpaB (COG3745), CpaC (COG4964), CpaE (COG4963), Flp (COG3847), RcpB (COG6008), TadB (COG4965), TadC (COG2064), TadE (COG4961), TadF (COG6007)
